One subsystem of 2016507.3 (emmamglass/ProbioticsAndWomensHealth), a genome-scale metabolic model of Enemella dayhoffiae: 6 reactions and 11 genes.
The model file names no subsystems; reactions are grouped by the subsystem or pathway that their identifiers have in BiGG, VMH, KEGG or MetaCyc, so a group may be only a fragment of its pathway.
Identifiers like xyl:ET495_09035 are KEGG genes, often of other species, which seem to stand in for this genome's matching genes.

1. Dttp:Alpha-D-Glucose-1-Phosphate Thymidylyltransferase, EC 2.7.7.24
   TTP + Glucose-1-phosphate <=> PPi + dTDPglucose  (cytosol)
   Genes: xyl:ET495_09035

2. Dtdp-Glucose 4,6-Dehydratase, EC 4.2.1.46
   dTDPglucose => dTDP-4-oxo-6-deoxy-D-glucose + H2O  (cytosol)
   Genes: hma:rrnAC2178

3. Hexokinase, EC 2.7.1.1, 2.7.1.2
   ATP + D-Glucose <=> ADP + H+ + D-glucose-6-phosphate  (cytosol)
   Genes: micg:GJV80_02615 or lim:L103DPR2_00083 or art:Arth_0580 or pand:DRB87_05290 or rgu:A4W93_04245

4. 1D-myo-inositol-3-phosphate lyase (isomerizing), EC 5.5.1.4
   6-O-phosphonato-alpha-D-glucopyranose => Inositol 3-phosphate  (cytosol)
   Genes: rain:Rai3103_12350

5. Myo-Inositol-1(Or 4)-Monophosphatase, EC 3.1.3.25
   Inositol 3-phosphate + H2O => Phosphate + L-Inositol  (cytosol)
   Genes: rru:Rru_A1687 or gry:D7I44_10125

6. myo-Inositol:NAD+ 2-oxidoreductase, EC 1.1.1.18
   L-Inositol + NAD <=> 2-Inosose + NADH + H+  (cytosol)
   Genes: bsd:BLASA_0309

Genes: xyl:ET495_09035, bsd:BLASA_0309, micg:GJV80_02615, lim:L103DPR2_00083, art:Arth_0580, pand:DRB87_05290, rgu:A4W93_04245, rru:Rru_A1687, gry:D7I44_10125, rain:Rai3103_12350, hma:rrnAC2178

Subsystem: Streptomycin biosynthesis